A KEGG organism pathway
Organism: Odobenus rosmarus divergens (Pacific walrus) (Eukaryotes > Animals > Mammals > Carnivora)
Projected from a reference pathway through KEGG orthologs, so not all of it need apply to this organism.

Reactions
2-Oxo-3-hydroxy-4-phosphobutanoate <=> O-Phospho-4-hydroxy-L-threonine. O-Phospho-4-hydroxy-L-threonine + 2-Oxoglutarate <=> 2-Oxo-3-hydroxy-4-phosphobutanoate + L-Glutamate (R05085, EC 2.6.1.52). Catalysed by phosphoserine aminotransferase: PSAT1 (101383647).
Pyridoxine phosphate => Pyridoxal phosphate. Pyridoxine phosphate + Oxygen <=> Hydrogen peroxide + Pyridoxal phosphate (R00278, EC 1.4.3.5). Catalysed by pyridoxamine 5'-phosphate oxidase: PNPO (101378415).
Pyridoxal => Pyridoxal phosphate. ATP + Pyridoxal <=> ADP + Pyridoxal phosphate (R00174, EC 2.7.1.35). Catalysed by pyridoxine kinase: PDXK (101366396).
Pyridoxal phosphate => Pyridoxal. Pyridoxal phosphate + H2O <=> Pyridoxal + Orthophosphate (R00173, EC 3.1.3.74). Catalysed by pyridoxal phosphatase: PDXP (101382844); pyridoxal phosphate phosphatase PHOSPHO2: PHOSPHO2 (101368120).
Pyridoxal => 4-Pyridoxate. Pyridoxal + Oxygen + H2O <=> 4-Pyridoxate + Hydrogen peroxide (R01709, EC 1.2.3.1). Catalysed by aldehyde oxidase: 101369776, 101370075, 101382582.
Pyridoxine <=> Pyridoxal. Pyridoxine + Oxygen <=> Pyridoxal + Hydrogen peroxide (R01711, EC 1.4.3.5). Catalysed by pyridoxamine 5'-phosphate oxidase: PNPO.
Pyridoxine => Pyridoxine phosphate. ATP + Pyridoxine <=> ADP + Pyridoxine phosphate (R01909, EC 2.7.1.35). Catalysed by pyridoxine kinase: PDXK.
Pyridoxine phosphate => Pyridoxine. Pyridoxine + Orthophosphate <=> Pyridoxine phosphate + H2O (R01911, EC 3.1.3.74). Catalysed by pyridoxal phosphatase: PDXP; pyridoxal phosphate phosphatase PHOSPHO2: PHOSPHO2.
Pyridoxamine phosphate => Pyridoxal phosphate. Pyridoxamine phosphate + H2O + Oxygen <=> Pyridoxal phosphate + Ammonia + Hydrogen peroxide (R00277, EC 1.4.3.5). Catalysed by pyridoxamine 5'-phosphate oxidase: PNPO.
Pyridoxamine <=> Pyridoxal. Pyridoxamine + H2O + Oxygen <=> Pyridoxal + Ammonia + Hydrogen peroxide (R01710, EC 1.4.3.5). Catalysed by pyridoxamine 5'-phosphate oxidase: PNPO.
Pyridoxamine => Pyridoxamine phosphate. ATP + Pyridoxamine <=> ADP + Pyridoxamine phosphate (R02493, EC 2.7.1.35). Catalysed by pyridoxine kinase: PDXK.
Pyridoxamine phosphate => Pyridoxamine. Pyridoxamine + Orthophosphate <=> Pyridoxamine phosphate + H2O (R02494, EC 3.1.3.74). Catalysed by pyridoxal phosphatase: PDXP; pyridoxal phosphate phosphatase PHOSPHO2: PHOSPHO2.

This pathway is Vitamin B6 metabolism - Odobenus rosmarus divergens (Pacific walrus).
KEGG pathway oro00750
Class: Metabolism > Metabolism of cofactors and vitamins
